Organism: [Enterobacter] lignolyticus SCF1. Proteins placed by automatic annotation (unreviewed entries).

Sub-pathway: dimethylallyl diphosphate from (2E)-4-hydroxy-3-methylbutenyl diphosphate
Step 1 of 1: 4-hydroxy-3-methylbut-2-enyl diphosphate reductase (EC 1.17.7.4). Genes: ispH (Entcl_3696, E3GA10)
  dimethylallyl diphosphate + 2 oxidized [2Fe-2S]-[ferredoxin] + H2O = (2E)-4-hydroxy-3-methylbut-2-enyl diphosphate + 2 reduced [2Fe-2S]-[ferredoxin] + 2 H(+) [RHEA:24825]
  isopentenyl diphosphate + 2 oxidized [2Fe-2S]-[ferredoxin] + H2O = (2E)-4-hydroxy-3-methylbut-2-enyl diphosphate + 2 reduced [2Fe-2S]-[ferredoxin] + 2 H(+) [RHEA:24488]

Pathway: dimethylallyl diphosphate biosynthesis (isoprenoid biosynthesis) in [Enterobacter] lignolyticus SCF1.
